Siroheme biosynthesis in Paenibacillus dendrobii

Class: Porphyrin-containing compound metabolism. Proteins placed by automatic annotation (unreviewed entries).

Sub-pathway: sirohydrochlorin from precorrin-2
Step 1 of 1: precorrin-2 dehydrogenase (EC 1.3.1.76). Genes: GRF59_24320 (A0A7X3IML3)
  precorrin-2 + NAD(+) = sirohydrochlorin + NADH + 2 H(+) [RHEA:15613]
